Organism: Desulfotomaculum copahuensis. Proteins placed by automatic annotation (unreviewed entries).

Sub-pathway: D-alanine from L-alanine
Step 1 of 1: alanine racemase (EC 5.1.1.1). Genes: A6M21_12180 (A0A1B7LDB6), A6M21_02705 (A0A1B7LJU0)
  L-alanine = D-alanine [RHEA:20249]

Pathway: D-alanine biosynthesis (amino-acid biosynthesis) in Desulfotomaculum copahuensis.
